A KEGG organism pathway
Organism: Verticillium dahliae (Eukaryotes > Fungi > Ascomycetes > Sordariomycetes)
Derived from the reference map by orthology, which does not show that the pathway is active here.

Reactions:
* Phosphatidylcholine <=> Arachidonate. Phosphatidylcholine + H2O <=> 1-Acyl-sn-glycero-3-phosphocholine + Arachidonate (R01317, EC 3.1.1.4). Catalysed by TAG lipase / steryl ester hydrolase / phospholipase A2 / LPA acyltransferase: VDAG_06760; cytosolic phospholipase A2: VDAG_00734.
* Prostaglandin E2 => Prostaglandin F2alpha. Prostaglandin F2alpha + NADP+ <=> Prostaglandin E2 + NADPH + H+ (R02581, EC 1.1.1.184, 1.1.1.189). Catalysed by carbonyl reductase 1: VDAG_03647.
* Leukotriene A4 => Leukotriene B4. Leukotriene A4 + H2O <=> Leukotriene B4 (R03057, EC 3.3.2.6). Catalysed by leukotriene-A4 hydrolase: VDAG_00149.
* 14,15-EET => 14,15-DHET. 14,15-EET + H2O <=> 14,15-DHET (R07108, EC 3.3.2.10). Catalysed by soluble epoxide hydrolase / lipid-phosphate phosphatase: VDAG_06569, VDAG_06997.
* 11,12-EET => 11,12-DHET. 11,12-EET + H2O <=> 11,12-DHET (R07109, EC 3.3.2.10). Catalysed by soluble epoxide hydrolase / lipid-phosphate phosphatase: VDAG_06569, VDAG_06997.
* 8,9-EET => 8,9-DHET. 8,9-EET + H2O <=> 8,9-DHET (R07110, EC 3.3.2.10). Catalysed by soluble epoxide hydrolase / lipid-phosphate phosphatase: VDAG_06569, VDAG_06997.
* 5,6-EET => 5,6-DHET. 5,6-EET + H2O <=> 5,6-DHET (R07111, EC 3.3.2.10). Catalysed by soluble epoxide hydrolase / lipid-phosphate phosphatase: VDAG_06569, VDAG_06997.

This pathway is Arachidonic acid metabolism - Verticillium dahliae.
KEGG pathway vda00590
Class: Metabolism > Lipid metabolism
